One subsystem of EMBL GEMs Algoriphagus zhangzhouensis DSM 25035, a genome-scale metabolic model of Algoriphagus zhangzhouensis DSM 25035: 87 reactions and 32 genes.
The model file names no subsystems; reactions are grouped by the subsystem or pathway that their identifiers have in BiGG, VMH, KEGG or MetaCyc, so a group may be only a fragment of its pathway.

- 2-Acyl-sn-glycero-3-phosphoethanolamine (n-C16:0) [periplasm] => 2-Acyl-sn-glycero-3-phosphoethanolamine (n-C16:0) [cytosol]. 2-Acyl-sn-glycero-3-phosphoethanolamine (n-C16:0) transporter via facilitated diffusion (periplasm), no gene assigned.
- 2-Acyl-sn-glycero-3-phosphoglycerol (n-C14:0) [periplasm] => 2-Acyl-sn-glycero-3-phosphoglycerol (n-C14:0) [cytosol]. 2-Acyl-sn-glycero-3-phosphoglycerol (n-C14:0) transporter via facilitated diffusion (periplasm), no gene assigned.
- 2-Acyl-sn-glycero-3-phosphoglycerol (n-C16:0) [periplasm] => 2-Acyl-sn-glycero-3-phosphoglycerol (n-C16:0) [cytosol]. 2-Acyl-sn-glycero-3-phosphoglycerol (n-C16:0) transporter via facilitated diffusion (periplasm), no gene assigned.
- 2-Acyl-sn-glycero-3-phosphoglycerol (n-C16:1) [periplasm] => 2-Acyl-sn-glycero-3-phosphoglycerol (n-C16:1) [cytosol]. 2-Acyl-sn-glycero-3-phosphoglycerol (n-C16:1) transporter via facilitated diffusion (periplasm), no gene assigned.
- 2-Acyl-sn-glycero-3-phosphoglycerol (n-C18:0) [periplasm] => 2-Acyl-sn-glycero-3-phosphoglycerol (n-C18:0) [cytosol]. 2-Acyl-sn-glycero-3-phosphoglycerol (n-C18:0) transporter via facilitated diffusion (periplasm), no gene assigned.
- 2-Acyl-sn-glycero-3-phosphoglycerol (n-C18:1) [periplasm] => 2-Acyl-sn-glycero-3-phosphoglycerol (n-C18:1) [cytosol]. 2-Acyl-sn-glycero-3-phosphoglycerol (n-C18:1) transporter via facilitated diffusion (periplasm), no gene assigned.
- H+ [periplasm] + 3,4-Dihydroxybenzoate [periplasm] <=> H+ [cytosol] + 3,4-Dihydroxybenzoate [cytosol]. 3,4DHBZ1t LPAREN pp RPAREN, encoded by WP_083586491.1.
- H+ [periplasm] + 3-Methylbutanoic acid [periplasm] => H+ [cytosol] + 3-Methylbutanoic acid [cytosol]. H+/Isovalerate symport (periplasm), encoded by WP_073571604.1.
- Sodium [periplasm] + 3-Methylbutanoic acid [periplasm] => Sodium [cytosol] + 3-Methylbutanoic acid [cytosol]. Na+/Isovalerate symport (periplasm), encoded by WP_073571604.1.
- H+ [periplasm] + 3-Oxoadipate [periplasm] <=> H+ [cytosol] + 3-Oxoadipate [cytosol]. 3OXOADPt LPAREN pp RPAREN, no gene assigned.
- H+ [periplasm] + 4-Hydroxyphenylacetate [periplasm] => H+ [cytosol] + 4-Hydroxyphenylacetate [cytosol]. 4 hydroxyphenylacetate transport in via proton symport periplasm, no gene assigned.
- 5-Dehydro-D-gluconate [periplasm] + H+ [periplasm] <=> 5-Dehydro-D-gluconate [cytosol] + H+ [cytosol]. 5-Dehydro-D-gluconate transport via proton symport, reversible (periplasm), encoded by WP_073573667.1.
- Acetoacetate [periplasm] + H+ [periplasm] <=> Acetoacetate [cytosol] + H+ [cytosol]. Acetoacetate transport via proton symport  (periplasm), encoded by WP_083586326.1.
- Acetate [periplasm] + H+ [periplasm] <=> Acetate [cytosol] + H+ [cytosol]. Acetate reversible transport via proton symport (periplasm), encoded by WP_073571604.1.
- Acetate [periplasm] + Sodium [periplasm] <=> Acetate [cytosol] + Sodium [cytosol]. Na+/Acetate symport (periplasm), encoded by WP_073571604.1.
- ATP [cytosol] + H2O [cytosol] + D-Alanyl-D-alanine [periplasm] => ADP [cytosol] + D-Alanyl-D-alanine [cytosol] + H+ [cytosol] + Phosphate [cytosol]. D-alanyl-D-alanine (DalaDala) transport via ABC system (periplasm), no gene assigned.
- Agmatine [cytosol] + L-Arginine [periplasm] <=> L-Arginine [cytosol] + Agmatine [periplasm]. Arginine/agmatine antiport (periplasm), encoded by WP_083586465.1.
- L-Aspartate [periplasm] + H+ [periplasm] => L-Aspartate [cytosol] + H+ [cytosol]. L-aspartate transport in via proton symport (periplasm), encoded by WP_073571336.1.
- Butyrate (n-C4:0) [periplasm] + H+ [periplasm] <=> Butyrate (n-C4:0) [cytosol] + H+ [cytosol]. Butyrate transport via proton symport, reversible (periplasm), encoded by WP_073571604.1 or WP_083586326.1.
- Butyrate (n-C4:0) [periplasm] + Sodium [periplasm] => Butyrate (n-C4:0) [cytosol] + Sodium [cytosol]. Butyrate transport via sodium symport (periplasm), encoded by WP_073571604.1.
- Choline [periplasm] + H+ [periplasm] => Choline [cytosol] + H+ [cytosol]. Choline transport via proton symport (periplasm), encoded by WP_073571293.1 or WP_073571506.1.
- CO2 [periplasm] <=> CO2 [cytosol]. CO2 transporter via diffusion (periplasm), spontaneous (no gene).
- D-Alanine [periplasm] + H+ [periplasm] => D-Alanine [cytosol] + H+ [cytosol]. D-alanine transport in via proton symport (periplasm), no gene assigned.
- H+ [periplasm] + D Arabinose [cytosol] => H+ [cytosol] + D Arabinose [periplasm]. D-arabinose transport via proton antiport (periplasm), encoded by WP_073572245.1.
- Ethanol [periplasm] <=> Ethanol [cytosol]. Ethanol reversible transport via diffusion (periplasm), spontaneous (no gene).
- GTP [cytosol] + H2O [cytosol] + Fe3+ [periplasm] => Fe3+ [cytosol] + GDP [cytosol] + H+ [cytosol] + Phosphate [cytosol]. Iron (III) transport via ABC system (GTP) (periplasm), encoded by WP_073572656.1.
- Enterochelin [cytosol] + H+ [periplasm] => H+ [cytosol] + Enterochelin [periplasm]. Enterochelin transport (secretion), encoded by WP_073572207.1.
- L-Fucose [periplasm] + H+ [periplasm] <=> L-Fucose [cytosol] + H+ [cytosol]. L-fucose transport via proton symport (periplasm), encoded by WP_073571930.1.
- ATP [cytosol] + H2O [cytosol] + Glycerophosphoglycerol [periplasm] => ADP [cytosol] + Glycerophosphoglycerol [cytosol] + H+ [cytosol] + Phosphate [cytosol]. Sn-glycerol-3-phosphoglycerol transport via ABC system (periplasm), no gene assigned.
- D-Galacturonate [periplasm] + H+ [periplasm] <=> D-Galacturonate [cytosol] + H+ [cytosol]. D-galacturonate transport via proton symport, reversible (periplasm), no gene assigned.
- D-Gluconate [periplasm] + H+ [periplasm] <=> D-Gluconate [cytosol] + H+ [cytosol]. D-gluconate transport via proton symport, reversible (periplasm), encoded by WP_073571995.1 or WP_073573667.1.
- D-Glucose [periplasm] + H+ [periplasm] => D-Glucose [cytosol] + H+ [cytosol]. D-glucose transport in via proton symport (periplasm), encoded by WP_073569995.1.
- L-Glutamate [periplasm] + H+ [periplasm] <=> L-Glutamate [cytosol] + H+ [cytosol]. L-glutamate transport via proton symport, reversible (periplasm), encoded by WP_073571336.1.
- Phosphate [cytosol] + Glycerol 3-phosphate [periplasm] => Glycerol 3-phosphate [cytosol] + Phosphate [periplasm]. Glycerol-3-phosphate : phosphate antiporter (periplasm), no gene assigned.
- Glycerol [cytosol] <=> Glycerol [periplasm]. Glycerol transport via channel (periplasm), spontaneous (no gene).
- H2O [periplasm] <=> H2O [cytosol]. H2O transport via diffusion (periplasm), encoded by WP_073571533.1 (can also be spontaneous).
- H+ [periplasm] + Hexanoate (n-C6:0) [periplasm] <=> H+ [cytosol] + Hexanoate (n-C6:0) [cytosol]. Hexanoate transport via proton symport, reversible (periplasm), encoded by WP_083586326.1.
- H+ [periplasm] + L-Idonate [periplasm] <=> H+ [cytosol] + L-Idonate [cytosol]. L-idonate transport via proton symport, reversible (periplasm) (EC 3.6.3), encoded by WP_073573667.1.
- Myo-Inositol [periplasm] + Sodium [periplasm] => Myo-Inositol [cytosol] + Sodium [cytosol]. Na+/myo-inositol symporter (periplasm), encoded by WP_073572058.1.
- ATP [cytosol] + H2O [cytosol] + KDO(2)-lipid IV(A) [cytosol] => ADP [cytosol] + H+ [cytosol] + Phosphate [cytosol] + KDO(2)-lipid IV(A) [periplasm]. KDO(2)-lipid IV A transport via ABC system (periplasm), encoded by WP_073572393.1.
- L-alanine-D-glutamate [periplasm] + H+ [periplasm] => L-alanine-D-glutamate [cytosol] + H+ [cytosol]. L-alanyl-D-glutamate transport in via proton symport (periplasm), encoded by WP_073570352.1.
- L-alanine-L-glutamate [periplasm] + H+ [periplasm] => L-alanine-L-glutamate [cytosol] + H+ [cytosol]. L-alanyl-L-glutamate transport in via proton symport (periplasm), encoded by WP_073570352.1.
- Methanol [periplasm] <=> Methanol [cytosol]. Methanol reversible transport via diffusion (periplasm), spontaneous (no gene).
- H+ [periplasm] + Nitrate [periplasm] => H+ [cytosol] + Nitrate [cytosol]. Nitrate transport in via proton symport (periplasm), no gene assigned.
- Formate [cytosol] + Oxalate [periplasm] <=> Oxalate [cytosol] + Formate [periplasm]. Oxalate:Formate antiporter (periplasm), no gene assigned.
- ATP [cytosol] + H2O [cytosol] + 1,2-didodecanoyl-sn-glycerol 3-phosphate [cytosol] => ADP [cytosol] + H+ [cytosol] + Phosphate [cytosol] + 1,2-didodecanoyl-sn-glycerol 3-phosphate [periplasm]. Phosphatidate transport via ABC system (n-C12:0, periplasm), encoded by WP_073572393.1 or WP_073572407.1.
- ATP [cytosol] + H2O [cytosol] + 1,2-ditetradecanoyl-sn-glycerol 3-phosphate [cytosol] => ADP [cytosol] + H+ [cytosol] + Phosphate [cytosol] + 1,2-ditetradecanoyl-sn-glycerol 3-phosphate [periplasm]. Phosphatidate transport via ABC system (n-C14:0, periplasm), encoded by WP_073572393.1 or WP_073572407.1.
- ATP [cytosol] + H2O [cytosol] + 1,2-ditetradec-7-enoyl-sn-glycerol 3-phosphate [cytosol] => ADP [cytosol] + H+ [cytosol] + Phosphate [cytosol] + 1,2-ditetradec-7-enoyl-sn-glycerol 3-phosphate [periplasm]. Phosphatidate transport via ABC system (n-C14:1, periplasm), encoded by WP_073572393.1 or WP_073572407.1.
- ATP [cytosol] + H2O [cytosol] + 1,2-dihexadecanoyl-sn-glycerol 3-phosphate [cytosol] => ADP [cytosol] + H+ [cytosol] + Phosphate [cytosol] + 1,2-dihexadecanoyl-sn-glycerol 3-phosphate [periplasm]. Phosphatidate transport via ABC system (n-C16:0, periplasm), encoded by WP_073572393.1 or WP_073572407.1.
- ATP [cytosol] + H2O [cytosol] + 1,2-dihexadec-9-enoyl-sn-glycerol 3-phosphate [cytosol] => ADP [cytosol] + H+ [cytosol] + Phosphate [cytosol] + 1,2-dihexadec-9-enoyl-sn-glycerol 3-phosphate [periplasm]. Phosphatidate transport via ABC system (n-C16:1, periplasm), encoded by WP_073572393.1 or WP_073572407.1.
- ATP [cytosol] + H2O [cytosol] + 1,2-dioctadecanoyl-sn-glycerol 3-phosphate [cytosol] => ADP [cytosol] + H+ [cytosol] + Phosphate [cytosol] + 1,2-dioctadecanoyl-sn-glycerol 3-phosphate [periplasm]. Phosphatidate transport via ABC system (n-C18:0, periplasm), encoded by WP_073572393.1 or WP_073572407.1.
- ATP [cytosol] + H2O [cytosol] + 1,2-dioctadec-11-enoyl-sn-glycerol 3-phosphate [cytosol] => ADP [cytosol] + H+ [cytosol] + Phosphate [cytosol] + 1,2-dioctadec-11-enoyl-sn-glycerol 3-phosphate [periplasm]. Phosphatidate transport via ABC system (n-C18:1, periplasm), encoded by WP_073572393.1 or WP_073572407.1.
- Sodium [periplasm] + Phenylacetic acid [periplasm] <=> Sodium [cytosol] + Phenylacetic acid [cytosol]. Phenylacetic acid transport via sodium symport MSF, no gene assigned.
- ATP [cytosol] + H2O [cytosol] + Phosphatidylethanolamine (didodecanoyl, n-C12:0) [cytosol] => ADP [cytosol] + H+ [cytosol] + Phosphate [cytosol] + Phosphatidylethanolamine (didodecanoyl, n-C12:0) [periplasm]. Phosphatidylethanolamine transport via ABC system (n-C12:0, periplasm), encoded by WP_073572393.1 or WP_073572407.1.
- ATP [cytosol] + H2O [cytosol] + Phosphatidylethanolamine (ditetradecanoyl, n-C14:0) [cytosol] => ADP [cytosol] + H+ [cytosol] + Phosphate [cytosol] + Phosphatidylethanolamine (ditetradecanoyl, n-C14:0) [periplasm]. Phosphatidylethanolamine transport via ABC system (n-C14:0, periplasm), encoded by WP_073572393.1 or WP_073572407.1.
- ATP [cytosol] + H2O [cytosol] + Phosphatidylethanolamine (ditetradec-7-enoyl, n-C14:1) [cytosol] => ADP [cytosol] + H+ [cytosol] + Phosphate [cytosol] + Phosphatidylethanolamine (ditetradec-7-enoyl, n-C14:1) [periplasm]. Phosphatidylethanolamine transport via ABC system (n-C14:1, periplasm), encoded by WP_073572393.1 or WP_073572407.1.
- ATP [cytosol] + H2O [cytosol] + Phosphatidylethanolamine (dihexadecanoyl, n-C16:0) [cytosol] => ADP [cytosol] + H+ [cytosol] + Phosphate [cytosol] + Phosphatidylethanolamine (dihexadecanoyl, n-C16:0) [periplasm]. Phosphatidylethanolamine transport via ABC system (n-C16:0, periplasm), encoded by WP_073572393.1 or WP_073572407.1.
- ATP [cytosol] + H2O [cytosol] + Phosphatidylethanolamine (dihexadec-9enoyl, n-C16:1) [cytosol] => ADP [cytosol] + H+ [cytosol] + Phosphate [cytosol] + Phosphatidylethanolamine (dihexadec-9enoyl, n-C16:1) [periplasm]. Phosphatidylethanolamine transport via ABC system (n-C16:1, periplasm), encoded by WP_073572393.1 or WP_073572407.1.
- ATP [cytosol] + H2O [cytosol] + Phosphatidylethanolamine (dioctadecanoyl, n-C18:0) [cytosol] => ADP [cytosol] + H+ [cytosol] + Phosphate [cytosol] + Phosphatidylethanolamine (dioctadecanoyl, n-C18:0) [periplasm]. Phosphatidylethanolamine transport via ABC system (n-C18:0, periplasm), encoded by WP_073572393.1 or WP_073572407.1.
- ATP [cytosol] + H2O [cytosol] + Phosphatidylethanolamine (dioctadec-11-enoyl, n-C18:1) [cytosol] => ADP [cytosol] + H+ [cytosol] + Phosphate [cytosol] + Phosphatidylethanolamine (dioctadec-11-enoyl, n-C18:1) [periplasm]. Phosphatidylethanolamine transport via ABC system (n-C18:1, periplasm), encoded by WP_073572393.1 or WP_073572407.1.
- ATP [cytosol] + H2O [cytosol] + Phosphatidylglycerol (didodecanoyl, n-C12:0) [cytosol] => ADP [cytosol] + H+ [cytosol] + Phosphate [cytosol] + Phosphatidylglycerol (didodecanoyl, n-C12:0) [periplasm]. Phosphatidylglycerol transport via ABC system (n-C12:0, periplasm), encoded by WP_073572393.1 or WP_073572407.1.
- ATP [cytosol] + H2O [cytosol] + Phosphatidylglycerol (ditetradecanoyl, n-C14:0) [cytosol] => ADP [cytosol] + H+ [cytosol] + Phosphate [cytosol] + Phosphatidylglycerol (ditetradecanoyl, n-C14:0) [periplasm]. Phosphatidylglycerol transport via ABC system (n-C14:0, periplasm), encoded by WP_073572393.1 or WP_073572407.1.
- ATP [cytosol] + H2O [cytosol] + Phosphatidylglycerol (ditetradec-7-enoyl, n-C14:1) [cytosol] => ADP [cytosol] + H+ [cytosol] + Phosphate [cytosol] + Phosphatidylglycerol (ditetradec-7-enoyl, n-C14:1) [periplasm]. Phosphatidylglycerol transport via ABC system (n-C14:1, periplasm), encoded by WP_073572393.1 or WP_073572407.1.
- ATP [cytosol] + H2O [cytosol] + Phosphatidylglycerol (dihexadecanoyl, n-C16:0) [cytosol] => ADP [cytosol] + H+ [cytosol] + Phosphate [cytosol] + Phosphatidylglycerol (dihexadecanoyl, n-C16:0) [periplasm]. Phosphatidylglycerol transport via ABC system (n-C16:0, periplasm), encoded by WP_073572393.1 or WP_073572407.1.
- ATP [cytosol] + H2O [cytosol] + Phosphatidylglycerol (dihexadec-9-enoyl, n-C16:1) [cytosol] => ADP [cytosol] + H+ [cytosol] + Phosphate [cytosol] + Phosphatidylglycerol (dihexadec-9-enoyl, n-C16:1) [periplasm]. Phosphatidylglycerol transport via ABC system (n-C16:1, periplasm), encoded by WP_073572393.1 or WP_073572407.1.
- ATP [cytosol] + H2O [cytosol] + Phosphatidylglycerol (dioctadecanoyl, n-C18:0) [cytosol] => ADP [cytosol] + H+ [cytosol] + Phosphate [cytosol] + Phosphatidylglycerol (dioctadecanoyl, n-C18:0) [periplasm]. Phosphatidylglycerol transport via ABC system (n-C18:0, periplasm), encoded by WP_073572393.1 or WP_073572407.1.
- ATP [cytosol] + H2O [cytosol] + Phosphatidylglycerol (dioctadec-11-enoyl, n-C18:1) [cytosol] => ADP [cytosol] + H+ [cytosol] + Phosphate [cytosol] + Phosphatidylglycerol (dioctadec-11-enoyl, n-C18:1) [periplasm]. Phosphatidylglycerol transport via ABC system (n-C18:1, periplasm), encoded by WP_073572393.1 or WP_073572407.1.
- ATP [cytosol] + H2O [cytosol] + Phosphatidylglycerophosphate (ditetradec-7-enoyl, n-C14:1) [cytosol] => ADP [cytosol] + H+ [cytosol] + Phosphate [cytosol] + Phosphatidylglycerophosphate (ditetradec-7-enoyl, n-C14:1) [periplasm]. Phosphatidylglycerophosphate transport via ABC system (n-C14:1, periplasm), encoded by WP_073572393.1 or WP_073572407.1.
- H2O [cytosol] + Diphosphate [cytosol] => 2 Phosphate [cytosol] + H+ [periplasm]. Inorganic diphosphatase (one proton translocation) (periplasm) (EC 3.6.1.1), encoded by WP_073572974.1.
- H+ [periplasm] + Propionate (n-C3:0) [periplasm] => H+ [cytosol] + Propionate (n-C3:0) [cytosol]. H+/Propionate symporter (periplasm), encoded by WP_073571604.1.
- Sodium [periplasm] + Propionate (n-C3:0) [periplasm] => Sodium [cytosol] + Propionate (n-C3:0) [cytosol]. Na+/Propionate symporter (periplasm), encoded by WP_073571604.1.
- ATP [cytosol] + H2O [cytosol] + Putrescine [periplasm] => ADP [cytosol] + H+ [cytosol] + Phosphate [cytosol] + Putrescine [cytosol]. Putrescine transport via ABC system (periplasm) (EC 3.6.3.31), encoded by WP_073573399.1.
- H+ [periplasm] + Pyruvate [periplasm] <=> H+ [cytosol] + Pyruvate [cytosol]. Pyruvate reversible transport via proton symport (periplasm), encoded by WP_073571604.1.
- Sodium [periplasm] + Pyruvate [periplasm] => Sodium [cytosol] + Pyruvate [cytosol]. Pyruvate transport via sodium symport, encoded by WP_073571604.1.
- ATP [cytosol] + H2O [cytosol] + Salmochelin-S4 [cytosol] => ADP [cytosol] + H+ [cytosol] + Phosphate [cytosol] + Salmochelin-S4 [periplasm]. Salmochelin S4 transport via ABC system periplasm, encoded by WP_073570260.1.
- Sodium [periplasm] + L-Serine [periplasm] => Sodium [cytosol] + L-Serine [cytosol]. L-serine via sodium symport (periplasm), encoded by WP_073572122.1.
- ATP [cytosol] + H2O [cytosol] + Taurine [periplasm] => ADP [cytosol] + H+ [cytosol] + Phosphate [cytosol] + Taurine [cytosol]. Taurine transport via ABC system (periplasm) (EC 3.6.3.36), no gene assigned.
- Sodium [periplasm] + L-Threonine [periplasm] => Sodium [cytosol] + L-Threonine [cytosol]. L-threonine  via sodium symport (periplasm), encoded by WP_073572122.1.
- H+ [periplasm] + 4-Hydroxybenzoate [periplasm] <=> 4-Hydroxybenzoate [cytosol] + H+ [cytosol]. UHBZ1t LPAREN pp RPAREN, encoded by WP_083586491.1.
- H+ [periplasm] + D-Xylose [periplasm] => H+ [cytosol] + D-Xylose [cytosol]. D-xylose transport in via proton symport (periplasm), encoded by WP_073569995.1 or WP_073573164.1.
- Cadmium [cytosol] + H+ [periplasm] + Potassium [periplasm] => H+ [cytosol] + Potassium [cytosol] + Cadmium [periplasm]. Cadmium (Cd+2) transport out via proton antiport (periplasm), encoded by (WP_073569890.1 and WP_073569891.1 and WP_073569892.1 and WP_073572009.1) or (WP_073570429.1 and WP_073571843.1 and WP_073572009.1 and WP_073572445.1).
- Potassium [cytosol] + Ammonium [periplasm] => Ammonium [cytosol] + Potassium [periplasm]. Ammonium transport out via K+ antiport (periplasm), encoded by WP_073570627.1.
- Co2+ [cytosol] + H+ [periplasm] + Potassium [periplasm] => H+ [cytosol] + Potassium [cytosol] + Co2+ [periplasm]. Cobalt transport out via proton antiporter (periplasm), encoded by (WP_073569890.1 and WP_073569891.1 and WP_073569892.1 and WP_073572009.1) or (WP_073570429.1 and WP_073571843.1 and WP_073572009.1 and WP_073572445.1).
- Fe2+ [cytosol] + H+ [periplasm] + Potassium [periplasm] => H+ [cytosol] + Potassium [cytosol] + Fe2+ [periplasm]. Iron(II) transport out via antiport (periplasm), encoded by (WP_073569890.1 and WP_073569891.1 and WP_073569892.1 and WP_073572009.1) or (WP_073570429.1 and WP_073571843.1 and WP_073572009.1 and WP_073572445.1).
- GTP [cytosol] + H2O [cytosol] + Fe2+ [periplasm] => Fe2+ [cytosol] + GDP [cytosol] + H+ [cytosol] + Phosphate [cytosol]. Iron (II) transport via ABC system (GTP) (periplasm), encoded by WP_073572656.1.
- Nickel [cytosol] + H+ [periplasm] + Potassium [periplasm] => H+ [cytosol] + Potassium [cytosol] + Nickel [periplasm]. Nickel transport out via antiport (periplasm), encoded by (WP_073569890.1 and WP_073569891.1 and WP_073569892.1 and WP_073572009.1) or (WP_073570429.1 and WP_073571843.1 and WP_073572009.1 and WP_073572445.1).
- Zinc [cytosol] + H+ [periplasm] + Potassium [periplasm] => H+ [cytosol] + Potassium [cytosol] + Zinc [periplasm]. Zinc transport out via antiport (periplasm), encoded by (WP_073569890.1 and WP_073569891.1 and WP_073569892.1 and WP_073572009.1) or (WP_073570429.1 and WP_073571843.1 and WP_073572009.1 and WP_073572445.1).

Subsystem: Transport, Inner Membrane